# Vesicle trafficking > anterograde trafficking > AP-3 vacuole cargo adaptor complex > medium subunit mu *(AP3M)

Organism: Solanum tuberosum
Source: MapMan bin assignment (Mercator4 v7, UniTato)

Genes assigned to this bin (1):
- Soltu.DM.01G040560

Identifier: 22.1.6.3
Parent bin: Vesicle trafficking > anterograde trafficking > AP-3 vacuole cargo adaptor complex
